Histidine biosynthesis in Aerococcus Group 1 ACS-120-V-Col10a

Genome GCF_000193205.1 (Bacilli); 1 of 11 orthologous groups present.

- PrsA, Phosphoribosylpyrophosphate synthetase (COG0462; EC 2.7.6.1): HMPREF9243_RS02290 (WP_041705879.1, 329 aa)
Not found in this genome: HisG (COG0040), HisI2 (COG0140), HisI1 (COG0139), HisA (COG0106), HisF (COG0107), HisH (COG0118), HisB2 (COG0131), HisB1/GmhB (COG0241), HIS2 (COG1387), HisD (COG0141)
